# Vitamin B6 metabolism - Burkholderia glumae BGR1
KEGG pathway bgl00750
Organism: Burkholderia glumae BGR1 (Prokaryotes > Bacteria > Betaproteobacteria > Burkholderia)
Derived from the reference map by orthology, which does not show that the pathway is active here.
Class: Metabolism > Metabolism of cofactors and vitamins

## Pyridoxal phosphate biosynthesis, erythrose-4P => pyridoxal-P (module M00124, partly present)
(1) D-Erythrose 4-phosphate <=> 4-Phospho-D-erythronate. Reaction R01825. No gene is listed for this step.
(2) 4-Phospho-D-erythronate <=> 2-Oxo-3-hydroxy-4-phosphobutanoate. Reaction R04210. No gene is listed for this step.
(3) 2-Oxo-3-hydroxy-4-phosphobutanoate <=> O-Phospho-4-hydroxy-L-threonine. O-Phospho-4-hydroxy-L-threonine + 2-Oxoglutarate <=> 2-Oxo-3-hydroxy-4-phosphobutanoate + L-Glutamate (R05085, EC 2.6.1.52). Catalysed by phosphoserine aminotransferase: bglu_1g08750.
(4) O-Phospho-4-hydroxy-L-threonine => 2-Amino-3-oxo-4-phosphonooxybutyrate. O-Phospho-4-hydroxy-L-threonine + NAD+ <=> 2-Amino-3-oxo-4-phosphonooxybutyrate + NADH + H+ (R05681, EC 1.1.1.262). Catalysed by 4-hydroxythreonine-4-phosphate dehydrogenase: bglu_1g30600.
(5) 2-Amino-3-oxo-4-phosphonooxybutyrate => 3-Amino-2-oxopropyl phosphate. 2-Amino-3-oxo-4-phosphonooxybutyrate <=> 3-Amino-2-oxopropyl phosphate + CO2 (R07406, EC 1.1.1.262). Catalysed by 4-hydroxythreonine-4-phosphate dehydrogenase: bglu_1g30600.
(6) 3-Amino-2-oxopropyl phosphate => Pyridoxine phosphate. 3-Amino-2-oxopropyl phosphate + 1-Deoxy-D-xylulose 5-phosphate <=> Pyridoxine phosphate + Orthophosphate + 2 H2O (R05838, EC 2.6.99.2). Catalysed by pyridoxine 5-phosphate synthase: bglu_1g09670.
(7) Pyridoxine phosphate => Pyridoxal phosphate. Pyridoxine phosphate + Oxygen <=> Hydrogen peroxide + Pyridoxal phosphate (R00278, EC 1.4.3.5). Catalysed by pyridoxamine 5'-phosphate oxidase: bglu_1g29320, bglu_2g02240.

## Further reactions
O-Phospho-4-hydroxy-L-threonine => 4-Hydroxy-L-threonine. O-Phospho-4-hydroxy-L-threonine + H2O <=> 4-Hydroxy-L-threonine + Orthophosphate (R05086, EC 4.2.3.1). Catalysed by threonine synthase: bglu_1g14160.
Pyridoxine <=> Pyridoxal. Pyridoxine + NADP+ <=> Pyridoxal + NADPH + H+ (R01708, EC 1.1.1.65). Catalysed by pyridoxine 4-dehydrogenase: bglu_2g03250.
Pyridoxal => Pyridoxal phosphate. ATP + Pyridoxal <=> ADP + Pyridoxal phosphate (R00174, EC 2.7.1.35). Catalysed by pyridoxine kinase: bglu_1g09980.
Pyridoxal phosphate => Pyridoxal. Pyridoxal phosphate + H2O <=> Pyridoxal + Orthophosphate (R00173, EC 3.1.3.74). Catalysed by sugar-phosphatase / pyridoxal phosphatase: bglu_1g01750.
Pyridoxine <=> Pyridoxal. Pyridoxine + Oxygen <=> Pyridoxal + Hydrogen peroxide (R01711, EC 1.4.3.5). Catalysed by pyridoxamine 5'-phosphate oxidase: bglu_1g29320, bglu_2g02240.
Pyridoxine => Pyridoxine phosphate. ATP + Pyridoxine <=> ADP + Pyridoxine phosphate (R01909, EC 2.7.1.35). Catalysed by pyridoxine kinase: bglu_1g09980.
Pyridoxine phosphate => Pyridoxine. Pyridoxine + Orthophosphate <=> Pyridoxine phosphate + H2O (R01911, EC 3.1.3.74). Catalysed by sugar-phosphatase / pyridoxal phosphatase: bglu_1g01750.
Pyridoxamine phosphate => Pyridoxal phosphate. Pyridoxamine phosphate + H2O + Oxygen <=> Pyridoxal phosphate + Ammonia + Hydrogen peroxide (R00277, EC 1.4.3.5). Catalysed by pyridoxamine 5'-phosphate oxidase: bglu_1g29320, bglu_2g02240.
Pyridoxamine <=> Pyridoxal. Pyridoxamine + H2O + Oxygen <=> Pyridoxal + Ammonia + Hydrogen peroxide (R01710, EC 1.4.3.5). Catalysed by pyridoxamine 5'-phosphate oxidase: bglu_1g29320, bglu_2g02240.
Pyridoxamine => Pyridoxamine phosphate. ATP + Pyridoxamine <=> ADP + Pyridoxamine phosphate (R02493, EC 2.7.1.35). Catalysed by pyridoxine kinase: bglu_1g09980.
